# Cytoskeleton organisation > plastid movement > actin filament-bundling factor (THRUMIN)

Organism: Vanilla planifolia
Source: MapMan bin assignment (PLAZA 5.0)

Genes assigned to this bin (2):
- HPP92_003872
- HPP92_003894

Identifier: 20.5.3
Parent bin: Cytoskeleton organisation > plastid movement
